Tricarboxylic acid cycle in Palleronia abyssalis

Class: Carbohydrate metabolism. Proteins placed by automatic annotation (unreviewed entries).

Sub-pathway: isocitrate from oxaloacetate
Step 1 of 2: citrate synthase (unknown stereospecificity) (EC 2.3.3.16); citrate (Si)-synthase (EC 2.3.3.1). Genes: aarA (PAA8504_00158, A0A2R8BQK4)
  oxaloacetate + acetyl-CoA + H2O = citrate + CoA + H(+) [RHEA:16845]
Step 2 of 2: aconitate hydratase (EC 4.2.1.3); 2-methylisocitrate dehydratase (EC 4.2.1.99). Genes: acnA (PAA8504_01559, A0A2R8BU95)
  citrate = D-threo-isocitrate [RHEA:10336]
  (2S,3R)-3-hydroxybutane-1,2,3-tricarboxylate = 2-methyl-cis-aconitate + H2O [RHEA:17941]

Sub-pathway: succinate from succinyl-CoA (ligase route)
Step 1 of 1: succinate--CoA ligase (ADP-forming) (EC 6.2.1.5); succinate--CoA ligase (GDP-forming) (EC 6.2.1.4). Genes: sucD (PAA8504_04139, A0A2R8C1K4)
  succinate + ATP + CoA = succinyl-CoA + ADP + phosphate [RHEA:17661]
  GTP + succinate + CoA = succinyl-CoA + GDP + phosphate [RHEA:22120]
Step 1 of 1: succinate--CoA ligase (ADP-forming) (EC 6.2.1.5); succinate--CoA ligase (GDP-forming) (EC 6.2.1.4); malate--CoA ligase (EC 6.2.1.9). Genes: sucC (PAA8504_04137, A0A2R8C1L2)
  succinate + ATP + CoA = succinyl-CoA + ADP + phosphate [RHEA:17661]
  GTP + succinate + CoA = succinyl-CoA + GDP + phosphate [RHEA:22120]
  (S)-malate + ATP + CoA = (S)-malyl-CoA + ADP + phosphate [RHEA:26193]

Sub-pathway: fumarate from succinate (eukaryal route)
Step 1 of 1: succinate dehydrogenase (EC 1.3.5.1). Genes: sdhB (PAA8504_04122, A0A2R8C1G9), sdhA (PAA8504_04126, A0A2R8C1L3)
  a quinone + succinate = fumarate + a quinol [RHEA:40523]

Sub-pathway: (S)-malate from fumarate
Step 1 of 1: fumarate hydratase (EC 4.2.1.2). Genes: fumC (PAA8504_01506, A0A2R8BU62)
  (S)-malate = fumarate + H2O [RHEA:12460]

Not placed at a step:
Other members. Genes: prpC (PAA8504_02163, A0A2R8BW18), PAA8504_04127 (A0A2R8C1K1)
